Glycine, serine and threonine metabolism - Phyllobacterium meliloti
KEGG pathway pmel00260
Organism: Phyllobacterium meliloti (Prokaryotes > Bacteria > Alphaproteobacteria > Phyllobacterium)
Derived from the reference map by orthology, which does not show that the pathway is active here.
Only part of this genome's gene assignments is listed here.
Class: Metabolism > Amino acid metabolism

[Serine biosynthesis, glycerate-3P => serine (module M00020, complete in this genome)]
(1) 3-Phospho-D-glycerate <=> 3-Phosphonooxypyruvate. 3-Phospho-D-glycerate + NAD+ <=> 3-Phosphonooxypyruvate + NADH + H+ (R01513, EC 1.1.1.95). Catalysed by D-3-phosphoglycerate dehydrogenase / 2-oxoglutarate reductase: serA (LLE53_017255).
(2) 3-Phosphonooxypyruvate <=> O-Phospho-L-serine. O-Phospho-L-serine + 2-Oxoglutarate <=> 3-Phosphonooxypyruvate + L-Glutamate (R04173, EC 2.6.1.52). Catalysed by phosphoserine aminotransferase: LLE53_017250.
(3) O-Phospho-L-serine => L-Serine. O-Phospho-L-serine + H2O <=> L-Serine + Orthophosphate (R00582, EC 3.1.3.3). Catalysed by phosphoserine phosphatase: serB (LLE53_002435).

[Betaine biosynthesis, choline => betaine (module M00555, complete in this genome)]
(1) Choline => Betaine aldehyde. Choline + Acceptor <=> Betaine aldehyde + Reduced acceptor (R01025, EC 1.1.99.1). Catalysed by choline dehydrogenase: betA (LLE53_009900).
(2) Betaine aldehyde => Betaine. Betaine aldehyde + NAD+ + H2O <=> Betaine + NADH + 2 H+ (R02565, EC 1.2.1.8). Catalysed by betaine-aldehyde dehydrogenase: betB (LLE53_009905). Alternatively: Betaine aldehyde + NADP+ + H2O <=> Betaine + NADPH + 2 H+ (R02566, EC 1.2.1.8). Catalysed by betaine-aldehyde dehydrogenase: betB.

[Glycine cleavage system (module M00621, complete in this genome)]
(1) Glycine + Lipoylprotein <=> [Protein]-S8-aminomethyldihydrolipoyllysine + CO2 (R03425, EC 1.4.4.2). Catalysed by glycine cleavage system P protein (glycine dehydrogenase): gcvP (LLE53_019070).
(2) [Protein]-S8-aminomethyldihydrolipoyllysine + Tetrahydrofolate <=> Dihydrolipoylprotein + 5,10-Methylenetetrahydrofolate + Ammonia (R04125, EC 2.1.2.10). Catalysed by glycine cleavage system T protein (aminomethyltransferase): gcvT (LLE53_019080).
(3) Dihydrolipoylprotein => Lipoylprotein. Dihydrolipoylprotein + NAD+ <=> Lipoylprotein + NADH + H+ (R03815, EC 1.8.1.4). Catalysed by dihydrolipoyl dehydrogenase: lpdA (LLE53_006530), lpdA (LLE53_007125), lpdA (LLE53_015650).
(4) From the substrate of step 2: Glycine + Tetrahydrofolate => Ammonia + 5,10-Methylenetetrahydrofolate. Glycine + Tetrahydrofolate + NAD+ <=> 5,10-Methylenetetrahydrofolate + Ammonia + CO2 + NADH + H+ (R01221, EC 1.4.1.27). Catalysed by glycine cleavage system P protein (glycine dehydrogenase): gcvP; dihydrolipoyl dehydrogenase: lpdA; glycine cleavage system T protein (aminomethyltransferase): gcvT; glycine cleavage system H protein: gcvH (LLE53_019075).

[Ectoine degradation, ectoine => aspartate (module M00919, complete in this genome)]
(1) Ectoine => N(alpha)-Acetyl-L-2,4-diaminobutyrate. Ectoine + H2O <=> N(alpha)-Acetyl-L-2,4-diaminobutyrate (R09800, EC 3.5.4.44). Catalysed by ectoine hydrolase: doeA (LLE53_000795).
(2) N(alpha)-Acetyl-L-2,4-diaminobutyrate => L-2,4-Diaminobutanoate. N(alpha)-Acetyl-L-2,4-diaminobutyrate + H2O <=> L-2,4-Diaminobutanoate + Acetate (R09801, EC 3.5.1.125). Catalysed by N2-acetyl-L-2,4-diaminobutanoate deacetylase: doeB (LLE53_000790).
(3) L-2,4-Diaminobutanoate => L-Aspartate 4-semialdehyde. Reaction R06977.
(4) L-Aspartate 4-semialdehyde => L-Aspartate. Reaction R09805.

[Further reactions]
4-Phospho-L-aspartate => L-Aspartate 4-semialdehyde. L-Aspartate 4-semialdehyde + Orthophosphate + NADP+ <=> 4-Phospho-L-aspartate + NADPH + H+ (R02291, EC 1.2.1.11). Catalysed by aspartate-semialdehyde dehydrogenase: LLE53_015390.
O-Phospho-L-homoserine => L-Threonine. O-Phospho-L-homoserine + H2O <=> L-Threonine + Orthophosphate (R01466, EC 4.2.3.1). Catalysed by threonine synthase: thrC (LLE53_010315).
Glycine <=> L-Serine. 5,10-Methylenetetrahydrofolate + Glycine + H2O <=> Tetrahydrofolate + L-Serine (R00945, EC 2.1.2.1). Catalysed by glycine hydroxymethyltransferase: LLE53_008050.
5-Hydroxyectoine <=> (2S,3S)-2-Acetamido-3-hydroxy-4-aminobutyrate. 5-Hydroxyectoine + H2O <=> (2S,3S)-2-Acetamido-3-hydroxy-4-aminobutyrate (R13638, EC 3.5.4.44). Catalysed by ectoine hydrolase: doeA.
(2S,3S)-2-Acetamido-3-hydroxy-4-aminobutyrate => 4-Amino-L-allothreonine. (2S,3S)-2-Acetamido-3-hydroxy-4-aminobutyrate + H2O <=> 4-Amino-L-allothreonine + Acetate (R13639, EC 3.5.1.125). Catalysed by N2-acetyl-L-2,4-diaminobutanoate deacetylase: doeB.
Glycine => 5-Aminolevulinate. Succinyl-CoA + Glycine <=> 5-Aminolevulinate + CoA + CO2 (R00830, EC 2.3.1.37). Catalysed by 5-aminolevulinate synthase: hemA (LLE53_011875).
L-Threonine => L-2-Amino-3-oxobutanoic acid. L-Threonine + NAD+ <=> L-2-Amino-3-oxobutanoic acid + NADH + H+ (R01465, EC 1.1.1.103). Catalysed by threonine 3-dehydrogenase: tdh (LLE53_021710).
L-Serine => L-Tryptophan. L-Serine + Indoleglycerol phosphate <=> L-Tryptophan + D-Glyceraldehyde 3-phosphate + H2O (R02722, EC 4.2.1.20). Catalysed by tryptophan synthase alpha chain: trpA (LLE53_015045).

[Modules complete in this genome]
Serine biosynthesis, glycerate-3P => serine (M00020)
Betaine biosynthesis, choline => betaine (M00555)
Glycine cleavage system (M00621)
Betaine degradation, bacteria, betaine => pyruvate (M00975)
Ectoine degradation, ectoine => aspartate (M00919)
